Glycogen biosynthesis in Mycobacterium syngnathidarum

Class: Glycan biosynthesis. Proteins placed by automatic annotation (unreviewed entries).

Member: glucose-1-phosphate adenylyltransferase (EC 2.7.7.27). Genes: glgC (BKG61_16270, A0A1S1K097)
  alpha-D-glucose 1-phosphate + ATP + H(+) = ADP-alpha-D-glucose + diphosphate [RHEA:12120]
Member: maltokinase (EC 2.7.1.175). Genes: BKG61_19020 (A0A1S1JZW3)
  D-maltose + ATP = alpha-maltose 1-phosphate + ADP + H(+) [RHEA:31915]
Member: starch synthase (maltosyl-transferring) (EC 2.4.99.16). Genes: glgE (BKG61_13520, A0A1S1K169)
  alpha-maltose 1-phosphate + [(1->4)-alpha-D-glucosyl](n) = [(1->4)-alpha-D-glucosyl](n+2) + phosphate [RHEA:42692]
Other members. Genes: glgB (BKG61_13525, A0A1Q9W5G7)
